Coenzyme A biosynthesis in Neomoorella humiferrea

Class: Cofactor biosynthesis. Proteins placed by automatic annotation (unreviewed entries).

Sub-pathway: CoA from (R)-pantothenate
Step 1 of 5: pantothenate kinase (EC 2.7.1.33). Genes: coaX (MOHU_10970, A0A2T0AU49)
  (R)-pantothenate + ATP = (R)-4'-phosphopantothenate + ADP + H(+) [RHEA:16373]
Step 3 of 5: phosphopantothenoylcysteine decarboxylase (EC 4.1.1.36); phosphopantothenate--cysteine ligase (CTP) (EC 6.3.2.5). Genes: coaBC (MOHU_19350, A0A2T0AMV6)
  N-[(R)-4-phosphopantothenoyl]-L-cysteine + H(+) = (R)-4'-phosphopantetheine + CO2 [RHEA:16793]
  (R)-4'-phosphopantothenate + L-cysteine + CTP = N-[(R)-4-phosphopantothenoyl]-L-cysteine + CMP + diphosphate + H(+) [RHEA:19397]
Step 4 of 5: pantetheine-phosphate adenylyltransferase (EC 2.7.7.3). Genes: coaD (MOHU_01040, A0A2T0AYM2)
  (R)-4'-phosphopantetheine + ATP + H(+) = 3'-dephospho-CoA + diphosphate [RHEA:19801]
Step 5 of 5: dephospho-CoA kinase (EC 2.7.1.24). Genes: coaE (MOHU_25450, A0A2T0AKC1)
  3'-dephospho-CoA + ATP = ADP + CoA + H(+) [RHEA:18245]
